A KEGG organism pathway
Organism: Enterococcus montenegrensis (Prokaryotes > Bacteria > Bacilli > Enterococcus)
Derived from the reference map by orthology, which does not show that the pathway is active here.
Only part of this genome's gene assignments is listed here.

[Reactions]
L-Selenocysteine => L-Alanine + Hydrogen selenide. L-Selenocysteine + Reduced acceptor <=> Hydrogen selenide + L-Alanine + Acceptor (R03599, EC 4.4.1.16). Catalysed by cysteine desulfurase / selenocysteine lyase: P3T75_10790.
L-Selenocystathionine => Selenohomocysteine. L-Selenocystathionine + H2O <=> Selenohomocysteine + Ammonia + Pyruvate (R04941, EC 4.4.1.13). Catalysed by cysteine-S-conjugate beta-lyase: P3T75_02470, P3T75_08670; cysteine-S-conjugate beta-lyase: P3T75_02285, P3T75_10050, P3T75_13025.
L-Selenomethionine => Selenomethionyl-tRNA(Met). ATP + L-Selenomethionine + tRNA(Met) <=> AMP + Diphosphate + Selenomethionyl-tRNA(Met) (R04773, EC 6.1.1.10). Catalysed by methionyl-tRNA synthetase: metG (P3T75_11320).
Selenite => Hydrogen selenide. Hydrogen selenide + 3 NADP+ + 3 H2O <=> Selenite + 3 NADPH + 5 H+ (R03596, EC 1.8.1.9). Catalysed by thioredoxin reductase (NADPH): trxB (P3T75_08700).
Methylselenic acid => Methaneselenol. 2 NADPH + 2 H+ + Methylselenic acid <=> 2 NADP+ + 2 H2O + Methaneselenol (R09372, EC 1.8.1.9). Catalysed by thioredoxin reductase (NADPH): trxB.

This pathway is Selenocompound metabolism - Enterococcus montenegrensis.
KEGG pathway ems00450
Class: Metabolism > Metabolism of other amino acids
